Pathway: Tyrosine metabolism - Hemitrygon akajei (red stingray)
KEGG pathway haka00350
Organism: Hemitrygon akajei (red stingray) (Eukaryotes > Animals > other Vertebrates > Cartilaginous fishes)
The steps and any description are KEGG's general ones. This genome's genes are matched to them by orthology.
Class: Metabolism > Amino acid metabolism

Thyroid hormone biosynthesis, tyrosine => triiodothyronine/thyroxine (module M00043, complete in this genome)
(1) L-Tyrosine => 3-Iodo-L-tyrosine. Hydroiodic acid + 3-Iodo-L-tyrosine <=> Iodine + L-Tyrosine (R03539, EC 1.11.1.8). Catalysed by thyroid peroxidase: epx (140729849), tpo (140732814).
(2) 3-Iodo-L-tyrosine => 3,5-Diiodo-L-tyrosine. Hydroiodic acid + 3,5-Diiodo-L-tyrosine <=> 3-Iodo-L-tyrosine + Iodine (R03973, EC 1.11.1.8). Catalysed by thyroid peroxidase: epx, tpo.
(3) 3,5-Diiodo-L-tyrosine => Triiodothyronine. 3-Iodo-L-tyrosine + 3,5-Diiodo-L-tyrosine + Hydrogen peroxide <=> Triiodothyronine + Dehydroalanine + 2 H2O (R03953, EC 1.11.1.8). Catalysed by thyroid peroxidase: epx, tpo.
(4) From the product of step 2: 3,5-Diiodo-L-tyrosine => Thyroxine. 2 3,5-Diiodo-L-tyrosine + Hydrogen peroxide <=> Thyroxine + Dehydroalanine + 2 H2O (R03208, EC 1.11.1.8). Catalysed by thyroid peroxidase: epx, tpo.

Catecholamine biosynthesis, tyrosine => dopamine => noradrenaline => adrenaline (module M00042, partly present)
(1) L-Tyrosine => 3,4-Dihydroxy-L-phenylalanine. L-Tyrosine + Oxygen <=> 3,4-Dihydroxy-L-phenylalanine + H2O (R00731, EC 1.14.18.1). Catalysed by tyrosinase: 140718988, tyr (140726675). Alternatively: Tetrahydrobiopterin + L-Tyrosine + Oxygen <=> 3,4-Dihydroxy-L-phenylalanine + Dihydrobiopterin + H2O (R01815, EC 1.14.16.2). Catalysed by tyrosine 3-monooxygenase: th (140729472), th2 (140734132).
(2) 3,4-Dihydroxy-L-phenylalanine => Dopamine. 3,4-Dihydroxy-L-phenylalanine <=> Dopamine + CO2 (R02080, EC 4.1.1.28). Catalysed by aromatic-L-amino-acid/L-tryptophan decarboxylase: ddc (140732134).
(3) Dopamine => L-Noradrenaline. Dopamine + 2 Ascorbate + Oxygen <=> L-Noradrenaline + 2 Monodehydroascorbate + H2O (R02535, EC 1.14.17.1). Catalysed by dopamine beta-monooxygenase: dbh (140730091).
(4) L-Noradrenaline => L-Adrenaline. Reaction R02533. No gene is listed for this step.

Tyrosine degradation, tyrosine => homogentisate (module M00044, partly present)
(1) L-Tyrosine <=> 3-(4-Hydroxyphenyl)pyruvate. L-Tyrosine + 2-Oxoglutarate <=> 3-(4-Hydroxyphenyl)pyruvate + L-Glutamate (R00734, EC 2.6.1.5). Catalysed by tyrosine aminotransferase: tat (140740913).
(2) 3-(4-Hydroxyphenyl)pyruvate => Homogentisate. Reaction R02521. No gene is listed for this step.
(3) Homogentisate => 4-Maleylacetoacetate. Homogentisate + Oxygen <=> 4-Maleylacetoacetate (R02519, EC 1.13.11.5). Catalysed by homogentisate 1,2-dioxygenase: hgd (140727702).
(4) 4-Maleylacetoacetate <=> 4-Fumarylacetoacetate (R03181, EC 5.2.1.2). Catalysed by maleylacetoacetate isomerase: gstz1 (140724817).
(5) 4-Fumarylacetoacetate => Acetoacetate + Fumarate. Acetoacetate + Fumarate <=> 4-Fumarylacetoacetate + H2O (R01364, EC 3.7.1.2). Catalysed by fumarylacetoacetase: fah (140718793).

Further reactions
* 3,4-Dihydroxyphenylacetate => Homovanillate. S-Adenosyl-L-methionine + 3,4-Dihydroxyphenylacetate <=> S-Adenosyl-L-homocysteine + Homovanillate (R03304, EC 2.1.1.6). Catalysed by catechol O-methyltransferase: 140716030.
* L-Dopachrome <=> 5,6-Dihydroxyindole-2-carboxylate (R03673, EC 5.3.3.12). Catalysed by dopachrome tautomerase: dct (140715290).
* 5,6-Dihydroxyindole-2-carboxylate => 5,6-Indolequinone-2-carboxylic acid. 2 5,6-Dihydroxyindole-2-carboxylate + Oxygen <=> 2 5,6-Indolequinone-2-carboxylic acid + 2 H2O (R08965, EC 1.14.18.-). Catalysed by tyrosinase-related protein 1: tyrp1a (140729078).
* 5,6-Dihydroxyindole => Indole-5,6-quinone. 2 5,6-Dihydroxyindole + Oxygen <=> 2 Indole-5,6-quinone + 2 H2O (R04884, EC 1.14.18.1). Catalysed by tyrosinase: 140718988, tyr.
* L-Tyrosine => Tyramine. L-Tyrosine <=> Tyramine + CO2 (R00736, EC 4.1.1.28). Catalysed by aromatic-L-amino-acid/L-tryptophan decarboxylase: ddc.
* Tyramine => 4-Hydroxyphenylacetaldehyde. Tyramine + H2O + Oxygen <=> 4-Hydroxyphenylacetaldehyde + Ammonia + Hydrogen peroxide (R02382, EC 1.4.3.21, 1.4.3.4). Catalysed by monoamine oxidase: maoa (140727776), 140734072; primary-amine oxidase: 140741370.
* 3-Fumarylpyruvate => Pyruvate + Fumarate. 3-Fumarylpyruvate + H2O <=> Fumarate + Pyruvate (R01085, EC 3.7.1.5). Catalysed by acylpyruvate hydrolase: fahd1 (140735535).
* L-Tyrosine => Dopaquinone. 3,4-Dihydroxy-L-phenylalanine + L-Tyrosine + Oxygen <=> Dopaquinone + 3,4-Dihydroxy-L-phenylalanine + H2O (R02078, EC 1.14.18.1). Catalysed by tyrosinase: 140718988, tyr.
* 3-(4-Hydroxyphenyl)pyruvate <=> 2-Hydroxy-3-(4-hydroxyphenyl)propenoate (R03342, EC 5.3.2.1). Catalysed by phenylpyruvate tautomerase: mif (140732923).
* Dopamine => 3,4-Dihydroxyphenylacetaldehyde. Dopamine + H2O + Oxygen <=> 3,4-Dihydroxyphenylacetaldehyde + Ammonia + Hydrogen peroxide (R04300, EC 1.4.3.21, 1.4.3.4). Catalysed by monoamine oxidase: maoa, 140734072; primary-amine oxidase: 140741370.
* Dopamine => 3-Methoxytyramine. S-Adenosyl-L-methionine + Dopamine <=> S-Adenosyl-L-homocysteine + 3-Methoxytyramine (R04301, EC 2.1.1.6). Catalysed by catechol O-methyltransferase: 140716030.
* 3-Methoxytyramine => 3-Methoxy-4-hydroxyphenylacetaldehyde. 3-Methoxytyramine + H2O + Oxygen <=> 3-Methoxy-4-hydroxyphenylacetaldehyde + Hydrogen peroxide + Ammonia (R04890, EC 1.4.3.4). Catalysed by monoamine oxidase: maoa, 140734072.
* L-Noradrenaline => 3,4-Dihydroxymandelaldehyde. L-Noradrenaline + H2O + Oxygen <=> 3,4-Dihydroxymandelaldehyde + Ammonia + Hydrogen peroxide (R02532, EC 1.4.3.4). Catalysed by monoamine oxidase: maoa, 140734072.
* 3,4-Dihydroxymandelate <=> 3-Methoxy-4-hydroxymandelate. S-Adenosyl-L-methionine + 3,4-Dihydroxymandelate <=> S-Adenosyl-L-homocysteine + 3-Methoxy-4-hydroxymandelate (R04887, EC 2.1.1.6). Catalysed by catechol O-methyltransferase: 140716030.
* L-Noradrenaline => L-Normetanephrine. S-Adenosyl-L-methionine + L-Noradrenaline <=> S-Adenosyl-L-homocysteine + L-Normetanephrine (R02534, EC 2.1.1.6). Catalysed by catechol O-methyltransferase: 140716030.
* L-Normetanephrine => 3-Methoxy-4-hydroxyphenylglycolaldehyde. L-Normetanephrine + H2O + Oxygen <=> 3-Methoxy-4-hydroxyphenylglycolaldehyde + Ammonia + Hydrogen peroxide (R04893, EC 1.4.3.4). Catalysed by monoamine oxidase: maoa, 140734072.
* L-Adrenaline => 3,4-Dihydroxymandelaldehyde. L-Adrenaline + H2O + Oxygen <=> 3,4-Dihydroxymandelaldehyde + Methylamine + Hydrogen peroxide (R02919, EC 1.4.3.4). Catalysed by monoamine oxidase: maoa, 140734072.
* L-Adrenaline => L-Metanephrine. S-Adenosyl-L-methionine + L-Adrenaline <=> S-Adenosyl-L-homocysteine + L-Metanephrine (R02920, EC 2.1.1.6). Catalysed by catechol O-methyltransferase: 140716030.
* L-Metanephrine => 3-Methoxy-4-hydroxyphenylglycolaldehyde. L-Metanephrine + H2O + Oxygen <=> 3-Methoxy-4-hydroxyphenylglycolaldehyde + Hydrogen peroxide + Methylamine (R04894, EC 1.4.3.4). Catalysed by monoamine oxidase: maoa, 140734072.
* 3,4-Dihydroxyphenylethyleneglycol <=> 3,4-Dihydroxymandelaldehyde. 3,4-Dihydroxyphenylethyleneglycol + NAD+ <=> 3,4-Dihydroxymandelaldehyde + NADH + H+ (R04880, EC 1.1.1.1). Catalysed by S-(hydroxymethyl)glutathione dehydrogenase / alcohol dehydrogenase: 140726267.
* 3,4-Dihydroxyphenylethyleneglycol => 3-Methoxy-4-hydroxyphenylethyleneglycol. S-Adenosyl-L-methionine + 3,4-Dihydroxyphenylethyleneglycol <=> S-Adenosyl-L-homocysteine + 3-Methoxy-4-hydroxyphenylethyleneglycol (R04881, EC 2.1.1.6). Catalysed by catechol O-methyltransferase: 140716030.

Modules complete in this genome
* Thyroid hormone biosynthesis, tyrosine => triiodothyronine/thyroxine (M00043)
